Pentose phosphate pathway - Mycoplasmopsis bovis Hubei-1
KEGG pathway mbh00030
Organism: Mycoplasmopsis bovis Hubei-1 (Prokaryotes > Bacteria > Mycoplasmatota > Mycoplasmopsis)
Projected from a reference pathway through KEGG orthologs, so not all of it need apply to this organism.
Class: Metabolism > Carbohydrate metabolism

Pentose phosphate pathway (Pentose phosphate cycle) (module M00004, partly present)
1. beta-D-Glucose 6-phosphate => D-Glucono-1,5-lactone 6-phosphate. Reaction R02736 or R10907. No gene is listed for this step.
2. D-Glucono-1,5-lactone 6-phosphate => 6-Phospho-D-gluconate. Reaction R02035. No gene is listed for this step.
3. 6-Phospho-D-gluconate => D-Ribulose 5-phosphate. Reaction R01528 or R10221. No gene is listed for this step.
4. D-Ribulose 5-phosphate <=> D-Xylulose 5-phosphate (R01529, EC 5.1.3.1). Catalysed by ribulose-phosphate 3-epimerase: rpe (MMB_0220).
5. From the product of step 3: D-Ribulose 5-phosphate <=> D-Ribose 5-phosphate. D-Ribose 5-phosphate <=> D-Ribulose 5-phosphate (R01056, EC 5.3.1.6). Catalysed by ribose 5-phosphate isomerase B: MMB_0114.
6. D-Ribose 5-phosphate + D-Xylulose 5-phosphate <=> Sedoheptulose 7-phosphate + D-Glyceraldehyde 3-phosphate. Sedoheptulose 7-phosphate + D-Glyceraldehyde 3-phosphate <=> D-Ribose 5-phosphate + D-Xylulose 5-phosphate (R01641, EC 2.2.1.1). Catalysed by transketolase: tkt (MMB_0198).
7. Sedoheptulose 7-phosphate + D-Glyceraldehyde 3-phosphate <=> D-Erythrose 4-phosphate + D-Fructose 6-phosphate. Reaction R08575. No gene is listed for this step.
8. D-Erythrose 4-phosphate + D-Xylulose 5-phosphate <=> D-Fructose 6-phosphate + D-Glyceraldehyde 3-phosphate. D-Fructose 6-phosphate + D-Glyceraldehyde 3-phosphate <=> D-Erythrose 4-phosphate + D-Xylulose 5-phosphate (R01067, EC 2.2.1.1). Catalysed by transketolase: tkt.
9. D-Fructose 6-phosphate <=> alpha-D-Glucose 6-phosphate. alpha-D-Glucose 6-phosphate <=> D-Fructose 6-phosphate (R13199, EC 5.3.1.9). Catalysed by glucose-6-phosphate isomerase: pgiB1 (MMB_0445), pgiB2 (MMB_0446).
10. alpha-D-Glucose 6-phosphate <=> beta-D-Glucose 6-phosphate (R02739, EC 5.3.1.9). Catalysed by glucose-6-phosphate isomerase: pgiB1, pgiB2.

Further reactions
- D-Fructose 1,6-bisphosphate <=> D-Glyceraldehyde 3-phosphate. D-Fructose 1,6-bisphosphate <=> Glycerone phosphate + D-Glyceraldehyde 3-phosphate (R01068, EC 4.1.2.13). Catalysed by fructose-bisphosphate aldolase, class II: fba (MMB_0080).
- D-Ribose 5-phosphate <=> 5-Phospho-alpha-D-ribose 1-diphosphate. ATP + D-Ribose 5-phosphate <=> AMP + 5-Phospho-alpha-D-ribose 1-diphosphate (R01049, EC 2.7.6.1). Catalysed by ribose-phosphate pyrophosphokinase: prs (MMB_0192).
- D-Xylulose 5-phosphate => D-Glyceraldehyde 3-phosphate. D-Xylulose 5-phosphate + Orthophosphate <=> Acetyl phosphate + D-Glyceraldehyde 3-phosphate + H2O (R01621, EC 4.1.2.9). Catalysed by xylulose-5-phosphate/fructose-6-phosphate phosphoketolase: MMB_0125.
- alpha-D-Glucose 6-phosphate <=> beta-D-Fructose 6-phosphate (R02740, EC 5.3.1.9). Catalysed by glucose-6-phosphate isomerase: pgiB1, pgiB2.
- alpha-D-Ribose 1-phosphate <=> D-Ribose 5-phosphate (R01057, EC 5.4.2.2, 5.4.2.7). Catalysed by phosphoglucomutase: MMB_0500; phosphopentomutase: deoB (MMB_0483).
- 2-Deoxy-D-ribose 1-phosphate <=> 2-Deoxy-D-ribose 5-phosphate (R02749, EC 5.4.2.7). Catalysed by phosphopentomutase: deoB.
- 2-Deoxy-D-ribose 5-phosphate <=> D-Glyceraldehyde 3-phosphate. 2-Deoxy-D-ribose 5-phosphate <=> D-Glyceraldehyde 3-phosphate + Acetaldehyde (R01066, EC 4.1.2.4). Catalysed by deoxyribose-phosphate aldolase: deoC (MMB_0552).

Modules complete in this genome
- PRPP biosynthesis, ribose-5P => PRPP (M00005)
